Threonine and Lysine Metabolism in Vibrio natriegens NBRC 15636 = ATCC 14048 = DSM 759
Subsystem of Vibrio-natriegens-ATCC_14048-LB (27410/27410-2020-group-project-group-7_vibrio-natriegens), a genome-scale metabolic model of Vibrio natriegens NBRC 15636 = ATCC 14048 = DSM 759. It holds 13 reactions and 19 genes.
The model file names no subsystems; reactions are grouped by the subsystem or pathway that their identifiers have in BiGG, VMH, KEGG or MetaCyc, so a group may be only a fragment of its pathway.

reaction | equation | compartment | EC | gene rule | PMID
ASPK: Aspartate kinase | L-Aspartate + ATP <=> 4-Phospho-L-aspartate + ADP | cytosol | 2.7.2.4 | WP_014231961.1 or WP_020333960.1 or WP_020334525.1 or WP_020334621.1 or WP_020335910.1 | -
ASAD: Aspartate-semialdehyde dehydrogenase | L-Aspartate 4-semialdehyde + NADP+ + Phosphate <=> 4-Phospho-L-aspartate + H+ + NADPH | cytosol | 1.2.1.11 | WP_014232557.1 or WP_020334567.1 | -
ATHRDHr: L-allo-threonine dehydrogenase | L-Allo-threonine + NADP+ <=> L-2-Amino-3-oxobutanoate + H+ + NADPH | cytosol | 1.1.1.381 | WP_020334192.1 or WP_020335010.1 | -
HSDy: Homoserine dehydrogenase (NADPH) | L-Homoserine + NADP+ <=> L-Aspartate 4-semialdehyde + H+ + NADPH | cytosol | 1.1.1.3 | WP_020334621.1 or WP_020335910.1 | -
DHDPS: Dihydrodipicolinate synthase | L-Aspartate 4-semialdehyde + Pyruvate => 2,3-Dihydrodipicolinate + H+ + 2 H2O | cytosol | - | WP_020333621.1 or WP_020333881.1 | -
DHDPRy: Dihydrodipicolinate reductase (NADPH) | 2,3-Dihydrodipicolinate + H+ + NADPH => NADP+ + 2,3,4,5-Tetrahydrodipicolinate | cytosol | 1.3.1.26 | WP_020335893.1 | -
THDPS: Tetrahydrodipicolinate succinylase | H2O + Succinyl-CoA + 2,3,4,5-Tetrahydrodipicolinate => CoA + N-Succinyl-2-L-amino-6-oxoheptanedioate | cytosol | 2.3.1.117 | WP_014232822.1 | -
SDPTA: Succinyldiaminopimelate transaminase | 2-Oxoglutarate + N-Succinyl-LL-2,6-diaminoheptanedioate <=> L-Glutamate + N-Succinyl-2-L-amino-6-oxoheptanedioate | cytosol | 2.6.1.17 | WP_014233192.1 | -
HSK: Homoserine kinase | ATP + L-Homoserine => ADP + H+ + O-Phospho-L-homoserine | cytosol | 2.7.1.39 | WP_020335911.1 | -
THRS: Threonine synthase | H2O + O-Phospho-L-homoserine => Phosphate + L-Threonine | cytosol | 4.2.3.1 | WP_020335912.1 | -
SDPDS: Succinyl-diaminopimelate desuccinylase | H2O + N-Succinyl-LL-2,6-diaminoheptanedioate => LL-2,6-Diaminoheptanedioate + Succinate | cytosol | 3.5.1.18 | WP_020333618.1 | -
DAPE: Diaminopimelate epimerase | LL-2,6-Diaminoheptanedioate <=> Meso-2,6-Diaminoheptanedioate | cytosol | 5.1.1.7 | WP_020334060.1 | -
DAPDC: Diaminopimelate decarboxylase | Meso-2,6-Diaminoheptanedioate + H+ => CO2 + L-Lysine | cytosol | 4.1.1.20 | WP_020334062.1 | -